One subsystem of 244447 (GEMsforTrophicLevels), a genome-scale metabolic model of Cynoglossus semilaevis: 21 reactions and 14 genes.

reaction | equation | compartment | EC | gene rule | PMID
Medium-Chain Acyl Coenzyme A Dehydrogenase | (13Z)-docosenoyl-CoA + FAD => FADH2 + trans,cis-2,13-docosadienoyl-CoA | mitochondria | 1.3.8.7, 1.3.8.8, 1.3.8.9, 1.3.99.- | acadvl or acad9 or acadm | -
Enoyl Coenzyme A Hydratase | H2O + trans,cis-2,13-docosadienoyl-CoA => 3(S)-hydroxy-13-cis-docosenoyl-CoA | mitochondria | 4.2.1.17 | hadhab and echs1 and ehhadh | -
3-Hydroxyacyl Coenzyme A Dehydrogenase | 3(S)-hydroxy-13-cis-docosenoyl-CoA + NAD+ => 3-oxo-13cis-docosenoyl-CoA + H+ + NADH | mitochondria | 1.1.1.35, 1.1.1.211 | hadhab and hsd17b10 and LOC103384097 | -
Acetyl Coenzyme A C-Acyltransferase | 3-oxo-13cis-docosenoyl-CoA + CoA => (11Z)-eicosenoyl-CoA + acetyl-CoA | mitochondria | 2.3.1.16, 1.1.1.211 | (LOC103397146 or acaa2) and hadhb and hadhab | -
Medium-Chain Acyl Coenzyme A Dehydrogenase | (11Z)-eicosenoyl-CoA + FAD => FADH2 + trans,cis-2,11-eicosadienoyl-CoA | mitochondria | 1.3.8.7, 1.3.8.8, 1.3.8.9, 1.3.99.- | acadvl or acad9 or acadm | -
Enoyl Coenzyme A Hydratase | H2O + trans,cis-2,11-eicosadienoyl-CoA => 3(S)-hydroxy-11-cis-eicosenoyl-CoA | mitochondria | 4.2.1.17 | hadhab and echs1 and ehhadh | -
3-Hydroxyacyl Coenzyme A Dehydrogenase | 3(S)-hydroxy-11-cis-eicosenoyl-CoA + NAD+ => 3-oxo-11-cis-eicosenoyl-CoA + H+ + NADH | mitochondria | 1.1.1.35, 1.1.1.211 | hadhab and hsd17b10 and LOC103384097 | -
Acetyl Coenzyme A C-Acyltransferase | 3-oxo-11-cis-eicosenoyl-CoA + CoA => acetyl-CoA + oleoyl-CoA | mitochondria | 2.3.1.16, 1.1.1.211 | (LOC103397146 or acaa2) and hadhb and hadhab | -
HMR_3226 | FAD + oleoyl-CoA => FADH2 + trans,cis-octadeca-2,9-dienoyl-CoA | mitochondria | 1.3.8.7, 1.3.8.8, 1.3.8.9, 1.3.99.- | acadvl or acad9 or acadm | -
HMR_3227 | H2O + trans,cis-octadeca-2,9-dienoyl-CoA => (S)-3-hydroxyoleyleoyl-CoA | mitochondria | 4.2.1.17 | hadhab and echs1 and ehhadh | -
HMR_3228 | (S)-3-hydroxyoleyleoyl-CoA + NAD+ => 3-oxooleoyl-CoA + H+ + NADH | mitochondria | 1.1.1.35, 1.1.1.211 | hadhab and hsd17b10 and LOC103384097 | -
Acetyl Coenzyme A C-Acyltransferase | 3-oxooleoyl-CoA + CoA => 7-hexadecenoyl-CoA + acetyl-CoA | mitochondria | 2.3.1.16, 1.1.1.211 | (LOC103397146 or acaa2) and hadhb and hadhab | -
Medium-Chain Acyl Coenzyme A Dehydrogenase | 7-hexadecenoyl-CoA + FAD => FADH2 + trans,cis-hexadeca-2,7-dienoyl-CoA | mitochondria | 1.3.8.7, 1.3.8.8, 1.3.8.9, 1.3.99.- | acadvl or acad9 or acadm | 1047780, 8973539, 11135616
Enoyl Coenzyme A Hydratase | H2O + trans,cis-hexadeca-2,7-dienoyl-CoA => (S)-3-hydroxy-7-hexadecenoyl-CoA | mitochondria | 4.2.1.17 | hadhab and echs1 and ehhadh | 9920399, 10407780, 9568246, 7923814
3-Hydroxyacyl Coenzyme A Dehydrogenase | (S)-3-hydroxy-7-hexadecenoyl-CoA + NAD+ => 3-oxo-7-hexadecenoyl-CoA + H+ + NADH | mitochondria | 1.1.1.35, 1.1.1.211 | hadhab and hsd17b10 and LOC103384097 | 7923814, 8319713, 11427448, 9920399
Acetyl Coenzyme A C-Acyltransferase | 3-oxo-7-hexadecenoyl-CoA + CoA => 5-tetradecenoyl-CoA + acetyl-CoA | mitochondria | 2.3.1.16, 1.1.1.211 | (LOC103397146 or acaa2) and hadhb and hadhab | 7923814, 9920399, 9568246
Medium-Chain Acyl Coenzyme A Dehydrogenase | 5-tetradecenoyl-CoA + FAD => FADH2 + trans,cis-myristo-2,5-dienoyl-CoA | mitochondria | 1.3.8.7, 1.3.8.8, 1.3.8.9, 1.3.99.- | acadvl or acad9 or acadm | 1047780, 8973539, 11135616
Enoyl Coenzyme A Hydratase | H2O + trans,cis-myristo-2,5-dienoyl-CoA => cis-(3S)-hydroxytetradec-5-enoyl-CoA | mitochondria | 4.2.1.17 | hadhab and echs1 and ehhadh | 9568246, 7923814, 9920399, 10407780
3-Hydroxyacyl Coenzyme A Dehydrogenase | cis-(3S)-hydroxytetradec-5-enoyl-CoA + NAD+ => 3-oxomyrist-5-enoyl-CoA + H+ + NADH | mitochondria | 1.1.1.35, 1.1.1.211 | hadhab and hsd17b10 and LOC103384097 | 8319713, 11427448, 9920399, 7923814
Acetyl Coenzyme A C-Acyltransferase | 3-oxomyrist-5-enoyl-CoA + CoA => (3Z)-dodecenoyl-CoA + acetyl-CoA | mitochondria | 2.3.1.16, 1.1.1.211 | (LOC103397146 or acaa2) and hadhb and hadhab | 9920399, 9568246, 7923814
HMR_3239 | (2E)-dodecenoyl-CoA <=> (3Z)-dodecenoyl-CoA | mitochondria | 5.3.3.8, 5.3.3.- | ech1 or eci1 or eci2 | 8486162

Genes: acadvl, acad9, acadm, hadhab, echs1, ehhadh, hsd17b10, LOC103384097, LOC103397146, acaa2, hadhb, ech1, eci1, eci2

Subsystem: Beta oxidation of unsaturated fatty acids (n-9) (mitochondrial)